Glutathione biosynthesis in Tistlia consotensis USBA 355

Class: Sulfur metabolism. Proteins placed by automatic annotation (unreviewed entries).

Sub-pathway: glutathione from L-cysteine and L-glutamate
Step 2 of 2: glutathione synthase (EC 6.3.2.3). Genes: gshB (SAMN05428998_104158, A0A1Y6BH34)
  gamma-L-glutamyl-L-cysteine + glycine + ATP = glutathione + ADP + phosphate + H(+) [RHEA:13557]
